A KEGG organism pathway
Organism: Dyella caseinilytica (Prokaryotes > Bacteria > other Gammaproteobacteria > Dyella)
The steps and any description are KEGG's general ones. This genome's genes are matched to them by orthology.

## Reactions
* trans-3-Chloro-2-propene-1-ol => trans-3-Chloroallyl aldehyde. trans-3-Chloro-2-propene-1-ol + NAD+ <=> trans-3-Chloroallyl aldehyde + NADH + H+ (R05233, EC 1.1.1.1). Catalysed by S-(hydroxymethyl)glutathione dehydrogenase / alcohol dehydrogenase: ISN74_09230.
* cis-3-Chloro-2-propene-1-ol => cis-3-Chloroallyl aldehyde. cis-3-Chloro-2-propene-1-ol + NAD+ <=> cis-3-Chloroallyl aldehyde + NADH + H+ (R05234, EC 1.1.1.1). Catalysed by S-(hydroxymethyl)glutathione dehydrogenase / alcohol dehydrogenase: ISN74_09230.

Name of this pathway: Chloroalkane and chloroalkene degradation - Dyella caseinilytica
KEGG pathway dcs00625
Class: Metabolism > Xenobiotics biodegradation and metabolism
